Organism: Solanum lycopersicum

Ligands in cell-cell communication lists:
K4AT79: listed by PlantPhoneDB; from orthologs
K4BB25: listed by PlantPhoneDB; from orthologs
K4BB26: listed by PlantPhoneDB; from orthologs
K4BIG5: listed by PlantPhoneDB; from orthologs
K4BTL5: listed by PlantPhoneDB; from orthologs
K4C0L8: listed by PlantPhoneDB; from orthologs
K4C186: listed by PlantPhoneDB; from orthologs
K4C1R5: listed by PlantPhoneDB; from orthologs
K4C1S0: listed by PlantPhoneDB; from orthologs
K4C1S1: listed by PlantPhoneDB; from orthologs
K4C5D2: listed by PlantPhoneDB; from orthologs
K4C5J7: listed by PlantPhoneDB; from orthologs
K4C9Z3: listed by PlantPhoneDB; from orthologs
K4CA83: listed by PlantPhoneDB; from orthologs
K4CF49: listed by PlantPhoneDB; from orthologs
K4CNR8: listed by PlantPhoneDB; from orthologs
K4CRM1: listed by PlantPhoneDB; from orthologs
K4CRQ1: listed by PlantPhoneDB; from orthologs
K4D225: listed by PlantPhoneDB; from orthologs
K4D3U3: listed by PlantPhoneDB; from orthologs
K4D955: listed by PlantPhoneDB; from orthologs
K4DG13: listed by PlantPhoneDB; from orthologs

Receptor: K4D1X0